Organism: Oryza sativa Japonica Group. PlantSEED functional roles with their genes and reactions; genes were assigned by protein similarity to curated Arabidopsis enzymes.

Acetyl-coenzyme A carboxyl transferase beta chain (EC 6.4.1.2)
  genes: LOC_Os06g39748.1, LOC_Os10g21274.1
  ATP + Acetyl-CoA + H2CO3 <=> ADP + Phosphate + H+ + Malonyl-CoA
Acetyl-coenzyme A carboxyl transferase domain of homomeric ACCase (EC 6.4.1.2)
  genes: LOC_Os05g22940.1, LOC_Os10g21910.1
  ATP + Acetyl-CoA + H2CO3 <=> ADP + Phosphate + H+ + Malonyl-CoA
Biotin carboxyl carrier domain of homomeric Acetyl-CoA carboxylase
  genes: LOC_Os05g22940.1, LOC_Os10g21910.1
  ATP + Acetyl-CoA + H2CO3 <=> ADP + Phosphate + H+ + Malonyl-CoA
Biotin carboxylase domain of homomeric ACCase (EC 6.3.4.14)
  genes: LOC_Os05g22940.1, LOC_Os10g21910.1
  ATP + Acetyl-CoA + H2CO3 <=> ADP + Phosphate + H+ + Malonyl-CoA

PlantSEED subsystem: Acetyl-CoA carboxylase complexes.
Class: Fatty acids
MetaCyc pathways covered: biotin-carboxyl carrier protein assembly